MapMan bin: Nucleotide metabolism > pyrimidines > catabolism > pseudouridine catabolic pathway > pseudouridine monophosphate glycosylase (PUMY)
Species: Acer truncatum
Database: MapMan bin assignment (PLAZA 5.0)
Identifier: 6.2.4.7.2
Parent bin: Nucleotide metabolism > pyrimidines > catabolism > pseudouridine catabolic pathway

Genes assigned to this bin (1):
- Atru.chr3.2617
